Organism: Chryseolinea serpens. Proteins placed by automatic annotation (unreviewed entries).

Sub-pathway: GDP-L-fucose from GDP-alpha-D-mannose
Step 2 of 2: GDP-L-fucose synthase (EC 1.1.1.271). Genes: fcl (SAMN04488109_0923, A0A1M5KZ97)
  GDP-beta-L-fucose + NADP(+) = GDP-4-dehydro-alpha-D-rhamnose + NADPH + H(+) [RHEA:18885]

Pathway: GDP-L-fucose biosynthesis via de novo pathway (nucleotide-sugar biosynthesis) in Chryseolinea serpens.
